Chlorophyll biosynthesis in Prosthecochloris marina

Class: Porphyrin-containing compound metabolism. Proteins placed by automatic annotation (unreviewed entries).

Member: 3,8-divinyl protochlorophyllide a 8-vinyl-reductase (NADPH) (EC 1.3.1.75). Genes: CR164_00745 (A0A317T9R7)
  protochlorophyllide a + NADP(+) = 3,8-divinyl protochlorophyllide a + NADPH + H(+) [RHEA:48884]
